Homologous recombination - Thermus antranikianii
KEGG pathway tant03440
Organism: Thermus antranikianii (Prokaryotes > Bacteria > Deinococcota > Thermus)
The steps and any description are KEGG's general ones. This genome's genes are matched to them by orthology.
Class: Genetic Information Processing > Replication and repair

[Genes]
  KNN15_12480: DHH family phosphoesterase [K07462; EC 3.1.-.-]
  ssb (KNN15_05320): single-stranded DNA-binding protein [K03111]
  recF (KNN15_04655): DNA replication and repair protein RecF [K03629]
  KNN15_11730: recombination protein O N-terminal domain-containing protein [K03584]
  recR (KNN15_02235): recombination mediator RecR [K06187]
  recA (KNN15_06300): recombinase RecA [K03553]
  polA (KNN15_09720): DNA polymerase I [K02335; EC 2.7.7.7]
  ruvA (KNN15_05530): Holliday junction branch migration protein RuvA [K03550]
  ruvB (KNN15_01080): Holliday junction branch migration DNA helicase RuvB [K03551; EC 5.6.2.4]
  ruvC (KNN15_12320): crossover junction endodeoxyribonuclease RuvC [K01159; EC 3.1.21.10]
  KNN15_03890: putative DNA binding domain-containing protein [K03655; EC 5.6.2.4]
  recG (KNN15_09005): ATP-dependent DNA helicase RecG [K03655; EC 5.6.2.4]
  dnaE (KNN15_04535): DNA polymerase III subunit alpha [K02337; EC 2.7.7.7]
  dnaN (KNN15_04135): DNA polymerase III subunit beta [K02338; EC 2.7.7.7]
  KNN15_03320: DNA polymerase III subunit delta' [K02343; EC 2.7.7.7]
  dnaX (KNN15_04495): DNA polymerase III subunit gamma/tau [K02343; EC 2.7.7.7]
  holA (KNN15_00690): DNA polymerase III subunit delta [K02340; EC 2.7.7.7]
  KNN15_11915: 3'-5' exonuclease [K02342; EC 2.7.7.7]
  KNN15_04035: primosomal protein N' [K04066; EC 5.6.2.4]
